Organism: Litorivivens lipolytica. Proteins placed by automatic annotation (unreviewed entries).

Sub-pathway: sulfite from sulfate
Step 1 of 3: sulfate adenylyltransferase (EC 2.7.7.4). Genes: sat (FHR99_000151, A0A7W4W248)
  sulfate + ATP + H(+) = adenosine 5'-phosphosulfate + diphosphate [RHEA:18133]
Step 2 of 3: adenylyl-sulfate kinase (EC 2.7.1.25). Genes: cysC (FHR99_000150, A0A7W4W2X6)
  adenosine 5'-phosphosulfate + ATP = 3'-phosphoadenylyl sulfate + ADP + H(+) [RHEA:24152]

Pathway: hydrogen sulfide biosynthesis (sulfur metabolism) in Litorivivens lipolytica.
